Chromatin organisation > DNA methylation > RNA-independent DNA methylation > ASI1-AIPP1-EDM2 chromatin silencing regulator complex > component ASI1/IBM2
Sorghum bicolor, MapMan bin assignment (PLAZA 5.0)

Identifier: 12.5.2.5.1
Parent bin: Chromatin organisation > DNA methylation > RNA-independent DNA methylation > ASI1-AIPP1-EDM2 chromatin silencing regulator complex

Genes assigned to this bin (2):
- LOC110433342 (protein ANTI-SILENCING 1-like)
- LOC8067616 (protein ANTI-SILENCING 1)
